Pentose and glucuronate interconversions - Gordonia sihwensis
KEGG pathway gsi00040
Organism: Gordonia sihwensis (Prokaryotes > Bacteria > Actinomycetota > Gordonia)
Projected from a reference pathway through KEGG orthologs, so not all of it need apply to this organism.
Class: Metabolism > Carbohydrate metabolism

Reactions
- D-Glucose 1-phosphate => UDP-glucose. UTP + D-Glucose 1-phosphate <=> Diphosphate + UDP-glucose (R00289, EC 2.7.7.9). Catalysed by UTP--glucose-1-phosphate uridylyltransferase: P5P27_03255.
- D-Ribulose 5-phosphate <=> D-Xylulose 5-phosphate (R01529, EC 5.1.3.1). Catalysed by ribulose-phosphate 3-epimerase: rpe (P5P27_08920).
